Lanosterol biosynthesis in Spirodela intermedia

Class: Terpene metabolism. Proteins placed by automatic annotation (unreviewed entries).

Sub-pathway: lanosterol from farnesyl diphosphate
Step 1 of 3: squalene synthase (EC 2.5.1.21). Genes: SI8410_07010744 (A0A7I8KSS7)
  2 (2E,6E)-farnesyl diphosphate + NADH + H(+) = squalene + 2 diphosphate + NAD(+) [RHEA:32299]
  2 (2E,6E)-farnesyl diphosphate + NADPH + H(+) = squalene + 2 diphosphate + NADP(+) [RHEA:32295]
Step 2 of 3: squalene monooxygenase (EC 1.14.14.17). Genes: SI8410_01000113 (A0A7I8JXR1)
  squalene + reduced [NADPH--hemoprotein reductase] + O2 = (S)-2,3-epoxysqualene + oxidized [NADPH--hemoprotein reductase] + H2O + H(+) [RHEA:25282]
